MapMan bin: Protein modification > glycosylation > N-linked glycosylation > DPMS dolichol-phosphate-mannose synthase complex > membrane-anchor component DPMS3
Species: Oryza sativa ssp. indica
Database: MapMan bin assignment (PLAZA 5.0)
Identifier: 18.1.1.2.3
Parent bin: Protein modification > glycosylation > N-linked glycosylation > DPMS dolichol-phosphate-mannose synthase complex

Genes assigned to this bin (1):
- OsR498G0204781200.01
